A KEGG organism pathway
Organism: Pseudomonas taiwanensis (Prokaryotes > Bacteria > other Gammaproteobacteria > Pseudomonas)
Projected from a reference pathway through KEGG orthologs, so not all of it need apply to this organism.

## Reactions
* 4-Methylcatechol => 3-Methyl-cis,cis-hexadienedioate. 4-Methylcatechol + Oxygen <=> 3-Methyl-cis,cis-hexadienedioate (R05299, EC 1.13.11.1). Catalysed by catechol 1,2-dioxygenase: catA (ICN73_19805), catA (ICN73_22390).
* 3-Methyl-cis,cis-hexadienedioate => 4-Methylmuconolactone. 4-Methylmuconolactone <=> 3-Methyl-cis,cis-hexadienedioate (R05300, EC 5.5.1.1). Catalysed by muconate cycloisomerase: ICN73_22400.
* 3-Methyl-cis,cis-hexadienedioate <=> 3-Methylmuconolactone (R09229, EC 5.5.1.1). Catalysed by muconate cycloisomerase: ICN73_22400.

This pathway is Toluene degradation - Pseudomonas taiwanensis.
KEGG pathway ptai00623
Class: Metabolism > Xenobiotics biodegradation and metabolism
